Methylglyoxal Metabolism in Mycobacterium confluentis DSM 44017
Subsystem of EMBL GEMs Mycobacterium confluentis DSM 44017, a genome-scale metabolic model of Mycobacterium confluentis DSM 44017. It holds 5 reactions and 6 genes.
The model file names no subsystems; reactions are grouped by the subsystem or pathway that their identifiers have in BiGG, VMH, KEGG or MetaCyc, so a group may be only a fragment of its pathway.

1. Hydroxyacylglutathione hydrolase (GLYOX), EC 3.1.2.6
   H2O + (R)-S-Lactoylglutathione → Reduced glutathione + H+ + D-Lactate  (cytosol)
   Genes: WP_085149772.1 or WP_085150587.1 or WP_085156531.1

2. Lacaldehyde reductase (R-propane-1,2-diol forming) (LCARR), EC 1.1.1.77
   H+ + D-Lactaldehyde + NADH ⇌ (R)-Propane-1,2-diol + NAD+  (cytosol)

3. Methylglyoxal synthase (MGSA), EC 4.2.3.3
   Dihydroxyacetone phosphate → Methylglyoxal + Phosphate  (cytosol)
   Genes: WP_085151763.1 (can also be spontaneous)

4. Aldose reductase (methylglyoxal) (ALR2), EC 1.1.1.-
   H+ + Methylglyoxal + NADPH → Acetol + NADP+  (cytosol)
   Genes: WP_085151560.1 or WP_085153109.1

5. L-Lactaldehyde:NADP+ 1-oxidoreductase (LALDO3), EC 1.2.1.49
   H+ + Methylglyoxal + NADPH → L-Lactaldehyde + NADP+  (cytosol)

Genes: WP_085151560.1, WP_085153109.1, WP_085149772.1, WP_085150587.1, WP_085156531.1, WP_085151763.1